A KEGG organism pathway
Organism: Latilactobacillus sakei subsp. sakei (Prokaryotes > Bacteria > Bacilli > Latilactobacillus)
Derived from the reference map by orthology, which does not show that the pathway is active here.

[Reactions]
- L-Methionine => S-Adenosyl-L-methionine. Orthophosphate + Diphosphate + S-Adenosyl-L-methionine <=> ATP + L-Methionine + H2O (R00177, EC 2.5.1.6). Catalysed by S-adenosylmethionine synthetase: metK (LCA_0468).
- 5'-Methylthioadenosine => 5-Methylthio-D-ribose. 5'-Methylthioadenosine + H2O <=> Adenine + 5-Methylthio-D-ribose (R01401, EC 3.2.2.9). Catalysed by adenosylhomocysteine nucleosidase: pfs (LCA_0776).
- S-Adenosyl-L-homocysteine => S-Ribosyl-L-homocysteine. S-Adenosyl-L-homocysteine + H2O <=> S-Ribosyl-L-homocysteine + Adenine (R00194, EC 3.2.2.9). Catalysed by adenosylhomocysteine nucleosidase: pfs.
- 3-Sulfino-L-alanine <=> L-Alanine + Sulfur dioxide (R00863, EC 4.1.1.12). Catalysed by aspartate 4-decarboxylase: aspD (LCA_0306).
- Mercaptopyruvate => 3-Mercaptolactate. 3-Mercaptolactate + NAD+ <=> Mercaptopyruvate + NADH + H+ (R03104, EC 1.1.1.27). Catalysed by L-lactate dehydrogenase: ldh (LCA_1606).
- L-Serine => Dehydroalanine. L-Serine <=> Dehydroalanine + H2O (R00590, EC 4.3.1.17). Catalysed by L-serine dehydratase: sdhB (LCA_0316), sdhA (LCA_0317).
- L-Methionine S-oxide => L-Methionine. L-Methionine + Thioredoxin disulfide + H2O <=> L-Methionine S-oxide + Thioredoxin (R02025, EC 1.8.4.14). Catalysed by L-methionine (R)-S-oxide reductase: LCA_0828.

Name of this pathway: Cysteine and methionine metabolism - Latilactobacillus sakei subsp. sakei
KEGG pathway lsa00270
Class: Metabolism > Amino acid metabolism
